Organism: Sequoiadendron giganteum
Source: MapMan bin assignment (PLAZA 5.0)

Genes assigned to this bin (2):
- SEGI_02636
- SEGI_16535

MapMan bin: Cell cycle organisation > cytokinesis > preprophase microtubule organization > microtubule-associated protein (MOR1)
Identifier: 13.4.1.1
Parent bin: Cell cycle organisation > cytokinesis > preprophase microtubule organization
